Organism: Homo sapiens

Predicted complexes listed under this subunit:
1. PAGE2B, [this subunit] [hu.MAP3]

Subunit: OGDHL